Nitrogen metabolism - Ignicoccus pacificus
KEGG pathway ipc00910
Organism: Ignicoccus pacificus (Prokaryotes > Archaea > Thermoproteota > Ignicoccus)
The steps and any description are KEGG's general ones. This genome's genes are matched to them by orthology.
Class: Metabolism > Energy metabolism

The biological process of the nitrogen cycle is a complex interplay among different microorganisms catalyzing different reactions, where nitrogen is found in various oxidation states ranging from +5 in nitrate to -3 in ammonia. The core nitrogen cycle involves four reduction pathways and two oxidation pathways. Nitrogen fixation is the process of reducing atmospheric molecular nitrogen to ammonia, a biologically useful reduced form incorporated into amino acids and other vital compounds. The ability of fixing atmospheric nitrogen by the nitrogenase enzyme complex is present in restricted prokaryotes (diazotrophs). The other reduction pathways are assimilatory nitrate reduction and dissimilatory nitrate reduction both for conversion to ammonia, and denitrification. Denitrification is a respiration in which nitrate or nitrite is reduced as a terminal electron acceptor under low oxygen or anoxic conditions, producing gaseous nitrogen compounds (N2, NO and N2O) to the atmosphere. The two oxidation pathways are nitrification and anaerobic ammonium oxidation (anammox). Nitrification is the oxidation of ammonia (NH3) with oxygen into nitrite followed by the oxidation of nitrite into nitrate. The first step is performed by ammonia-oxidizing microorganisms (e.g., Nitrosomonas and Nitrosococcus) and the second step by nitrite-oxidizing microorganisms (e.g., Nitrobacter). Anammox is a biochemical process of oxidizing ammonium (NH4+) into dinitrogen gas (N2) using nitrite as an electron acceptor. It occurs in the anammoxosome, a membrane bound compartment inside the cytoplasm, of anammox bacteria (e.g., Planctomycetes).

## Reactions
- Ammonia => L-Glutamine. ATP + L-Glutamate + Ammonia <=> ADP + Orthophosphate + L-Glutamine (R00253, EC 6.3.1.2). Catalysed by glutamine synthetase: IPA_04275.
- Hydroxylamine => Ammonia. Ammonia + NAD+ + H2O <=> Hydroxylamine + NADH + H+ (R00143, EC 1.7.99.1). Catalysed by hydroxylamine reductase: IPA_06185.
